Organism: Planococcus maitriensis. Proteins placed by automatic annotation (unreviewed entries).

Sub-pathway: S-adenosyl-L-methionine from L-methionine
Step 1 of 1: methionine adenosyltransferase (EC 2.5.1.6). Genes: metK (DP119_14125, A0A365K152)
  L-methionine + ATP + H2O = S-adenosyl-L-methionine + phosphate + diphosphate [RHEA:21080]

Pathway: S-adenosyl-L-methionine biosynthesis (amino-acid biosynthesis) in Planococcus maitriensis.
